Toll Like Receptor 9 (TLR9) Cascade

Organism: Gallus gallus
Source: Reactome R-GGA-168138; GO: toll-like receptor 9 signaling pathway (GO:0034162)

Inferred computationally, by protein orthology, from the curated human pathway; names of forms and residue numbers follow that pathway's proteins.

Part of: Toll-like Receptor Cascades
Child pathways:
- SLC15A4:TASL-dependent IRF5 activation
- MyD88 dependent cascade initiated on endosome

Evidence (PubMed): 11564765, 7700380, 11130078, 9799232, 14751759, 11470918

Genes (sub-pathways included) (61): ATF1, ATF2, CASP8, CD14, CWF19L1, DUSP3, DUSP4, FOS, IKBKB, IKBKG, IRAK2, IRF3, IRF5, JUN, LOC100858386, LRRC14, LY96, MAP2K3, MAP2K4, MAP2K6, MAP3K7, MAP3K8, MAPK10, MAPK14, MAPK3, MAPK8, MAPK9, MAPKAPK2, MKP3, N4BP1, NFKB1, NFKB2, NFKBIA, NFKBIB, NKIRAS1, NKIRAS2, NLRC5, NLRX1, RCJMB04_15e18, RCJMB04_15n4, RCJMB04_38f16, RELA, RPS27A, RPS6KA1, RPS6KA2, RPS6KA3, RPS6KA5, SLC15A4, TAB1, TAB2, TAB3, TASL, TICAM1, TLR4, TNIP2, TRAF2, TRAF6, UBA52, USP14, USP41, VRK3